# External stimuli response > light > UV-B light > regulatory protein (RUP)

Organism: Brassica napus
Source: MapMan bin assignment (PLAZA 5.0)

Genes assigned to this bin (4):
- A03p15770
- A09p06820
- C03p18440
- C09p07540

Identifier: 26.1.3.3
Parent bin: External stimuli response > light > UV-B light
